# Cell cycle organisation > mitosis and meiosis > sister chromatid separation > cohesin establishment > cohesin cofactor (PDS5)

Organism: Carica papaya
Source: MapMan bin assignment (PLAZA 5.0)

Genes assigned to this bin (4):
Cpa.g.sc127.21, Cpa.g.sc27.226, Cpa.g.sc36.61, Cpa.g.sc462.4

Identifier: 13.3.4.3.2
Parent bin: Cell cycle organisation > mitosis and meiosis > sister chromatid separation > cohesin establishment
